Organism: Rattus norvegicus (translated from human by orthology)
Evidence: text mining, prediction, high-throughput screens or automatic expansion of pathway diagrams; not curated as such by hand

Text-mined or predicted regulation:
Transcription factors without a cited paper, each regulates transcription of [this gene product]: A0A0G2JXN7, Batf, Bcl11a, Ebf1, Ep300, Mef2a, Pax5, Spi1, Tcf12, Zeb1 [ENCODE-distal]; Foxa1, Hnf4a, Tfap2c [PAZAR, DoRothEA confidence D]; Nr3c1 [ENCODE-proximal]

Target: A0A0G2K6Q9
Identifier: A0A0G2K6Q9